MapMan bin: Protein modification > phosphorylation > TKL protein kinase superfamily > LRR-X protein kinase families > protein kinase (LRR-Xc)
Species: Helianthus annuus
Database: MapMan bin assignment (PLAZA 5.0)
Identifier: 18.4.1.10.3
Parent bin: Protein modification > phosphorylation > TKL protein kinase superfamily > LRR-X protein kinase families

Genes assigned to this bin (3):
- HanXRQChr01g0009191
- HanXRQChr04g0107431
- HanXRQChr13g0395761
